Organism: Corynebacterium uterequi. Proteins placed by automatic annotation (unreviewed entries).

Sub-pathway: 5-aminolevulinate from L-glutamyl-tRNA(Glu)
Step 1 of 2: glutamyl-tRNA reductase (EC 1.2.1.70). Genes: hemA (CUTER_01235, A0A0G3HGL6)
  (S)-4-amino-5-oxopentanoate + tRNA(Glu) + NADP(+) = L-glutamyl-tRNA(Glu) + NADPH + H(+) [RHEA:12344]
Step 2 of 2: glutamate-1-semialdehyde 2,1-aminomutase (EC 5.4.3.8). Genes: hemL (CUTER_01295, A0A0G3HAD0)
  (S)-4-amino-5-oxopentanoate = 5-aminolevulinate [RHEA:14265]

Sub-pathway: coproporphyrinogen-III from 5-aminolevulinate
Step 1 of 4: porphobilinogen synthase (EC 4.2.1.24). Genes: hemB (CUTER_01255, A0A0G3HA84)
  2 5-aminolevulinate = porphobilinogen + 2 H2O + H(+) [RHEA:24064]
Step 4 of 4: uroporphyrinogen decarboxylase (EC 4.1.1.37). Genes: hemE (CUTER_01275, A0A0G3HC60)
  uroporphyrinogen III + 4 H(+) = coproporphyrinogen III + 4 CO2 [RHEA:19865]

Pathway: protoporphyrin-IX biosynthesis (porphyrin-containing compound metabolism) in Corynebacterium uterequi.
